Organism: Aliidiomarina taiwanensis. Proteins placed by automatic annotation (unreviewed entries).

Sub-pathway: (R)-pantoate from 3-methyl-2-oxobutanoate
Step 1 of 2: 3-methyl-2-oxobutanoate hydroxymethyltransferase (EC 2.1.2.11). Genes: panB (CWE15_07800, A0A432X1J3)
  (6R)-5,10-methylene-5,6,7,8-tetrahydrofolate + 3-methyl-2-oxobutanoate + H2O = 2-dehydropantoate + (6S)-5,6,7,8-tetrahydrofolate [RHEA:11824]
Step 2 of 2: 2-dehydropantoate 2-reductase (EC 1.1.1.169). Genes: CWE15_07665 (A0A432X262)
  (R)-pantoate + NADP(+) = 2-dehydropantoate + NADPH + H(+) [RHEA:16233]

Sub-pathway: (R)-pantothenate from (R)-pantoate and beta-alanine
Step 1 of 1: pantoate--beta-alanine ligase (AMP-forming) (EC 6.3.2.1). Genes: panC (CWE15_07795, A0A432X133)
  (R)-pantoate + beta-alanine + ATP = (R)-pantothenate + AMP + diphosphate + H(+) [RHEA:10912]

Pathway: (R)-pantothenate biosynthesis (cofactor biosynthesis) in Aliidiomarina taiwanensis.
